Organism: Eragrostis curvula
Source: MapMan bin assignment (PLAZA 5.0)

Component RINGLET/RLT (2):
EJB05_17494, EJB05_36520

Component ARID5 (2):
EJB05_48839 EJB05_43155

Component FHA (6):
EJB05_23467, EJB05_23468, EJB05_28027, EJB05_28006, EJB05_23452, EJB05_14777

MapMan bin: Chromatin organisation > nucleosome remodeling > ISWI chromatin remodeling complexes > ISWI-CRA complex
Identifier: 12.4.2.3
Parent bin: Chromatin organisation > nucleosome remodeling > ISWI chromatin remodeling complexes
Child terms with annotated genes: Chromatin organisation > nucleosome remodeling > ISWI chromatin remodeling complexes > ISWI-CRA complex > component RINGLET/RLT (2); Chromatin organisation > nucleosome remodeling > ISWI chromatin remodeling complexes > ISWI-CRA complex > component ARID5 (2); Chromatin organisation > nucleosome remodeling > ISWI chromatin remodeling complexes > ISWI-CRA complex > component FHA (6)
